Phytohormone action > auxin > biosynthesis > indole-3-pyruvic acid (IPyA) pathway > tryptophan aminotransferase
Cenchrus purpureus, MapMan bin assignment (PLAZA 5.0)

Identifier: 11.2.1.1.1
Parent bin: Phytohormone action > auxin > biosynthesis > indole-3-pyruvic acid (IPyA) pathway

Genes assigned to this bin (6):
GWHGAORA004298 GWHGAORA039215 GWHGAORA035689 GWHGAORA004299 GWHGAORA013311 GWHGAORA041173
